Glycerophospholipid metabolism in Vibrio gazogenes DSM 21264 = NBRC 103151

Class: Membrane lipid metabolism. Proteins placed by automatic annotation (unreviewed entries).

Member: glycerol-3-phosphate dehydrogenase [NAD(P)(+)] (EC 1.1.1.94); glycerol-3-phosphate dehydrogenase (NAD(+)) (EC 1.1.1.8). Genes: gpsA (SAMN02745781_02241, A0A1M5BGK1)
  sn-glycerol 3-phosphate + NAD(+) = dihydroxyacetone phosphate + NADH + H(+) [RHEA:11092]
  sn-glycerol 3-phosphate + NADP(+) = dihydroxyacetone phosphate + NADPH + H(+) [RHEA:11096]
